Organism: Candidatus Nitrosomarinus catalina SPOT01, genome GCF_002156965.1 (Nitrososphaerota); 3 of 8 orthologous groups of one pathway present.

- PdxB, 4-phosphoerythronate dehydrogenase (COG1052; EC 1.1.1.290): NMSP_RS06275 (WP_086907965.1, 322 aa)
- SNZ1, Pyridoxal 5'-phosphate synthase subunit PdxS (COG0214; EC 4.3.3.6): NMSP_RS01415 (WP_086907122.1, 322 aa)
- SNZ2, Pyridoxal 5'-phosphate synthase subunit PdxT (glutamine amidotransferase) (COG0311; EC 4.3.3.6): NMSP_RS01420 (WP_086907123.1, 205 aa)
Not found in this genome: dxs (COG1154), pdxA (COG1995), pdxJ (COG0854), pdxK (COG2240), pdxH (COG0259)

Pathway or system: Pyridoxal phosphate biosynthesis.
